Pentose phosphate pathway in unclassified Christensenellaceae-Catabacteriaceae (metagenomic species pangenome msp_0298)
Subsystem of Gut microbiome atlas model msp_0298, a genome-scale metabolic model of unclassified Christensenellaceae-Catabacteriaceae (metagenomic species pangenome msp_0298). It holds 13 reactions.
The model file names no subsystems; reactions are grouped by the subsystem or pathway that their identifiers have in BiGG, VMH, KEGG or MetaCyc, so a group may be only a fragment of its pathway.

1. ATP:D-ribose 5-phosphotransferase (rxn00772), EC 2.7.1.15
   ATP + D-Ribose -> ADP + ribose-5-phosphate  (cytosol)

2. ATP:D-ribose-5-phosphate pyrophosphotransferase (rxn00770), EC 2.7.6.1
   ATP + ribose-5-phosphate -> AMP + PRPP  (cytosol)

3. D-Ribose-5-phosphate ketol-isomerase (rxn00777), EC 5.3.1.6
   ribose-5-phosphate <-> D-Ribulose5-phosphate  (cytosol)

4. 6-Phospho-D-gluconate:NADP+ 2-oxidoreductase (decarboxylating) (rxn01115), EC 1.1.1.44
   NADP + 6-Phospho-D-gluconate <-> NADPH + CO2 + D-Ribulose5-phosphate  (cytosol)

5. D-Ribulose-5-phosphate 3-epimerase (rxn01116), EC 5.1.3.1
   D-Ribulose5-phosphate <-> D-Xylulose5-phosphate  (cytosol)

6. D-Ribose 1,5-phosphomutase (rxn00778), EC 5.4.2.2, 5.4.2.7
   Ribose 1-phosphate <-> ribose-5-phosphate  (cytosol)

7. D-gluconate:NADP+ oxidoreductase (rxn01277), EC 1.1.1.215
   NADPH + H+ + 2-Dehydro-D-gluconate -> NADP + GLCN  (cytosol)

8. 2-Deoxy-D-ribose 1-phosphate 1,5-phosphomutase (rxn01986), EC 5.4.2.7
   deoxyribose-1-phosphate <-> deoxyribose-5-phosphate  (cytosol)

9. 2-Deoxy-D-ribose-5-phosphate acetaldehyde-lyase (rxn00784), EC 4.1.2.4
   deoxyribose-5-phosphate <-> Acetaldehyde + Glyceraldehyde3-phosphate  (cytosol)

10. Sedoheptulose-7-phosphate:D-glyceraldehyde-3-phosphate (rxn01200), EC 2.2.1.1
   Glyceraldehyde3-phosphate + Sedoheptulose7-phosphate -> ribose-5-phosphate + D-Xylulose5-phosphate  (cytosol)

11. Deoxyribokinase (rxn01987), EC 2.7.1.15
   ADP + deoxyribose-5-phosphate <-> ATP + Thyminose  (cytosol)

12. glyceraldehyde ferredoxin oxidoreductase (rxn14108), EC 1.2.7.5
   H2O + D-Glyceraldehyde + Oxidizedferredoxin <-> H+ + Glycerate + Reducedferredoxin  (cytosol)

13. glycerate kinase (rxn08647), EC 2.7.1.31
   ATP + Glycerate -> ADP + 2-Phospho-D-glycerate  (cytosol)